Organism: Sorghum bicolor
Source: MapMan bin assignment (PLAZA 5.0)

Genes assigned to this bin (1):
- LOC8062429 (pentatricopeptide repeat-containing protein DOT4, chloroplastic)

MapMan bin: RNA processing > organelle machinery > RNA modification > C-to-U RNA editing > PPR-type RNA editing factor activities > RNA editing factor (DOT4)
Identifier: 16.11.3.3.4.59
Parent bin: RNA processing > organelle machinery > RNA modification > C-to-U RNA editing > PPR-type RNA editing factor activities
